Path2Models BMID000000141970: Amino sugar and nucleotide sugar metabolism
Organism: Cryptosporidium hominis TU502
25 reactions and 16 genes.
The model assigns no subsystems; reactions are grouped by the KEGG pathway of their KEGG reaction, so a group may be only a fragment of its pathway. Arrows are two-way because the pipeline did not curate directions.

1. UDP-glucose 4-epimerase (MNXR55998_i), EC 5.1.3.2
   UDP-D-glucose(2-) <=> UDP-alpha-D-galactose  (intracellular)
   Genes: Chro.40292 [Chro_40292] or MetaCyc_CHRO_40292_MONOMER

2. UDP-glucose:alpha-D-galactose-1-phosphate uridylyltransferase (MNXR56013_i), EC 2.7.7.12
   alpha-D-galactose 1-phosphate(2-) + UDP-D-glucose(2-) <=> alpha-D-glucose 1-phosphate(2-) + UDP-alpha-D-galactose  (intracellular)

3. alpha-D-Glucose 1-phosphate 1,6-phosphomutase (MNXR34277_i), EC 5.4.2.10, 5.4.2.2, 5.4.2.5, 5.4.2.6, 5.4.2.8
   alpha-D-glucose 6-phosphate(2-) <=> alpha-D-glucose 1-phosphate(2-)  (intracellular)
   Genes: Chro.20343 [Chro_20343] or MetaCyc_CHRO_20343_MONOMER

4. UTP:alpha-D-glucose-1-phosphate uridylyltransferase (MNXR37123_i), EC 2.7.7.9
   H(+) + diphosphate(3-) + UDP-D-glucose(2-) <=> H(+) + UTP (3-) + alpha-D-glucose 1-phosphate(2-)  (intracellular)

5. ATP:alpha-D-glucose-1-phosphate adenylyltransferase (MNXR33815_i), EC 2.7.7.27
   H(+) + ATP + alpha-D-glucose 1-phosphate(2-) <=> diphosphate(3-) + ADP-D-glucose  (intracellular)
   Genes: MetaCyc_CHRO_20192_MONOMER

6. GTP:alpha-D-mannose-1-phosphate guanylyltransferase (MNXR3412_i), EC 2.7.7.13
   H(+) + GTP + alpha-D-mannose 1-phosphate(2-) <=> diphosphate(3-) + GDP-alpha-D-mannose  (intracellular)
   Genes: Chro.20192 [Chro_20192]

7. GDP:D-mannose-1-phosphate guanylyltransferase (MNXR55693_i), EC 2.7.7.22
   H(+) + GDP-alpha-D-mannose + phosphate <=> H(+) + GDP(2-) + alpha-D-mannose 1-phosphate(2-)  (intracellular)
   Genes: Chro.20192 [Chro_20192] or MetaCyc_CHRO_20192_MONOMER

8. D-mannose 6-phosphate 1,6-phosphomutase (MNXR4351_i), EC 5.4.2.8
   alpha-D-mannose 1-phosphate(2-) <=> D-mannopyranose 6-phosphate(2-)  (intracellular)
   Genes: Chro.40115 [Chro_40115]

9. ATP:D-mannose 6-phosphotransferase (MNXR2949_i), EC 2.7.1.1, 2.7.1.7
   H(+) + D-mannopyranose 6-phosphate(2-) + ADP <=> D-mannopyranose + ATP  (intracellular)
   Genes: Chro.60435 [Chro_60435]

10. Protein-N(pai)-phosphohistidine:sugar N(pai)-phosphotransferase (MNXR15097_i), EC 2.7.1.69
   2 H(+) + D-mannopyranose 6-phosphate(2-) + Protein histidine <=> D-mannopyranose + Protein N(pi)-phospho-L-histidine  (intracellular)
   Genes: Chro.60435 [Chro_60435]

11. D-mannose-6-phosphate aldose-ketose-isomerase (MNXR35641_i), EC 5.3.1.8
   beta-D-fructofuranose 6-phosphate(2-) <=> D-mannopyranose 6-phosphate(2-)  (intracellular)

12. GDP-mannose 4,6-hydro-lyase (GDP-4-dehydro-6-deoxy-D-mannose-forming) (MNXR2783_i), EC 4.2.1.47
   H2O + GDP-4-dehydro-6-deoxy-alpha-D-mannose(2-) <=> GDP-alpha-D-mannose  (intracellular)
   Genes: MetaCyc_CHRO_40292_MONOMER

13. UTP:N-acetyl-alpha-D-glucosamine-1-phosphate uridylyltransferase (MNXR5200_i), EC 2.7.7.23
   H(+) + diphosphate(3-) + UDP-N-acetyl-alpha-D-glucosamine(2-) <=> H(+) + UTP (3-) + N-acetyl-alpha-D-glucosamine 1-phosphate(2-)  (intracellular)
   Genes: Chro.40100 [Chro_40100]

14. N-Acetyl-D-glucosamine 1-phosphate 1,6-phosphomutase (MNXR377_i), EC 5.4.2.3
   N-acetyl-D-glucosamine 6-phosphate <=> N-acetyl-alpha-D-glucosamine 1-phosphate(2-)  (intracellular)
   Genes: Chro.40374 [Chro_40374] or MetaCyc_CHRO_40374_MONOMER

15. UDP-glucose:NAD+ 6-oxidoreductase (MNXR24865_i), EC 1.1.1.22
   H2O + UDP-D-glucose(2-) + 2 NAD(+) <=> 3 H(+) + 2 NADH(2-) + UDP-alpha-D-glucuronate(3-)  (intracellular)
   Genes: Chro.80111 [Chro_80111]

16. N-Acetyl-D-glucosamine 6-phosphate 2-epimerase (MNXR55038_i), EC 5.1.3.9
   N-acetyl-D-glucosamine 6-phosphate <=> N-acetyl-D-mannosamine-6-phosphate  (intracellular)

17. ATP:N-acyl-D-mannosamine 6-phosphotransferase (MNXR55039_i), EC 2.7.1.59, 2.7.1.60
   H(+) + N-acetyl-D-mannosamine-6-phosphate + ADP <=> ATP + N-acetyl-alpha-D-mannosamine  (intracellular)

18. acetyl-CoA:D-glucosamine-6-phosphate N-acetyltransferase (MNXR375_i), EC 2.3.1.4
   H(+) + CoA + N-acetyl-D-glucosamine 6-phosphate <=> acetyl-CoA(4-) + 2-ammonio-2-deoxy-D-glucopyranose 6-phosphate(1-)  (intracellular)

19. L-glutamine:D-fructose-6-phosphate isomerase (deaminating) (MNXR37162_i), EC 2.6.1.16
   L-glutamine zwitterion + beta-D-fructofuranose 6-phosphate(2-) <=> 2-ammonio-2-deoxy-D-glucopyranose 6-phosphate(1-) + L-glutamate  (intracellular)
   Genes: Chro.10420 [Chro_10420] or MetaCyc_CHRO_10420_MONOMER

20. ATP:D-glucosamine 6-phosphotransferase (MNXR2948_i), EC 2.7.1.1, 2.7.1.59, 2.7.1.8
   H(+) + 2-ammonio-2-deoxy-D-glucopyranose 6-phosphate(1-) + ADP <=> ATP + 2-ammonio-2-deoxy-D-glucopyranose  (intracellular)
   Genes: Chro.60435 [Chro_60435]

21. D-glucosamine-6-phosphate aminohydrolase (ketol isomerizing) (MNXR37125_i), EC 3.5.99.6
   H2O + 2-ammonio-2-deoxy-D-glucopyranose 6-phosphate(1-) <=> NH4(+) + beta-D-fructofuranose 6-phosphate(2-)  (intracellular)
   Genes: Chro.10420 [Chro_10420]

22. alpha-D-Glucose 6-phosphate ketol-isomerase (MNXR35757_i), EC 5.3.1.9
   beta-D-fructofuranose 6-phosphate(2-) <=> alpha-D-glucose 6-phosphate(2-)  (intracellular)
   Genes: Chro.20336 [Chro_20336] or MetaCyc_CHRO_20336_MONOMER

23. ATP:alpha-D-glucose 6-phosphotransferase (MNXR14890_i), EC 2.7.1.1, 2.7.1.2
   H(+) + alpha-D-glucose 6-phosphate(2-) + ADP <=> ATP + alpha-D-glucose  (intracellular)
   Genes: Chro.60435 [Chro_60435]

24. Polyphosphate:D-glucose 6-phosphotransferase (MNXR14977_i), EC 2.7.1.63
   an oligophosphate + alpha-D-glucose <=> an oligophosphate + alpha-D-glucose 6-phosphate(2-)  (intracellular)
   Genes: Chro.60435 [Chro_60435]

25. ATP:D-fructose 6-phosphotransferase (MNXR35952_i), EC 2.7.1.1, 2.7.1.4
   H(+) + ADP + beta-D-fructofuranose 6-phosphate(2-) <=> beta-D-fructofuranose + ATP  (intracellular)
   Genes: Chro.60435 [Chro_60435]

Genes: Chro.20336, MetaCyc_CHRO_20336_MONOMER, Chro.20343, MetaCyc_CHRO_20343_MONOMER, Chro.60435, Chro.40115, Chro.20192, Chro.40292, MetaCyc_CHRO_40292_MONOMER, Chro.10420, MetaCyc_CHRO_10420_MONOMER, Chro.80111, Chro.40374, MetaCyc_CHRO_40374_MONOMER, Chro.40100, MetaCyc_CHRO_20192_MONOMER